Organism: Weissella viridescens. Proteins placed by automatic annotation (unreviewed entries).

Member: D-alanine--[D-alanyl-carrier protein] ligase (EC 6.2.1.54). Genes: dltA (IV50_GL000218, A0A0R2HAH9)
  holo-[D-alanyl-carrier protein] + D-alanine + ATP = D-alanyl-[D-alanyl-carrier protein] + AMP + diphosphate [RHEA:55132]
Other members. Genes: IV50_GL000213 (A0A0R2H1W6), dltC (IV50_GL000214, A0A0R2HBY9)

Pathway: lipoteichoic acid biosynthesis (cell wall biogenesis) in Weissella viridescens.
